Pyruvate metabolism - Shewanella alkalitolerans
KEGG pathway shns00620
Organism: Shewanella alkalitolerans (Prokaryotes > Bacteria > other Gammaproteobacteria > Shewanella)
The steps and any description are KEGG's general ones. This genome's genes are matched to them by orthology.
Class: Metabolism > Carbohydrate metabolism

Pyruvate oxidation, pyruvate => acetyl-CoA (module M00307, complete in this genome):
(1) Pyruvate + Thiamin diphosphate => 2-(alpha-Hydroxyethyl)thiamine diphosphate. Pyruvate + Thiamin diphosphate <=> 2-(alpha-Hydroxyethyl)thiamine diphosphate + CO2 (R00014, EC 1.2.4.1). Catalysed by pyruvate dehydrogenase E1 component: aceE (K0J45_17565).
(2) 2-(alpha-Hydroxyethyl)thiamine diphosphate + Enzyme N6-(lipoyl)lysine <=> [Dihydrolipoyllysine-residue acetyltransferase] S-acetyldihydrolipoyllysine + Thiamin diphosphate (R03270, EC 1.2.4.1). Catalysed by pyruvate dehydrogenase E1 component: aceE.
(3) [Dihydrolipoyllysine-residue acetyltransferase] S-acetyldihydrolipoyllysine <=> Acetyl-CoA + Enzyme N6-(dihydrolipoyl)lysine. Acetyl-CoA + Enzyme N6-(dihydrolipoyl)lysine <=> CoA + [Dihydrolipoyllysine-residue acetyltransferase] S-acetyldihydrolipoyllysine (R02569, EC 2.3.1.12). Catalysed by pyruvate dehydrogenase E2 component (dihydrolipoyllysine-residue acetyltransferase): aceF (K0J45_17560).
  Alternative to steps 1-3: Pyruvate => Acetyl-CoA. Pyruvate + CoA + NAD+ <=> Acetyl-CoA + CO2 + NADH + H+ (R00209, EC 1.2.1.104). Catalysed by pyruvate dehydrogenase E1 component: aceE; dihydrolipoyl dehydrogenase: lpdA (K0J45_17555); pyruvate dehydrogenase E2 component (dihydrolipoyllysine-residue acetyltransferase): aceF.
(4) Enzyme N6-(dihydrolipoyl)lysine <=> Enzyme N6-(lipoyl)lysine. Enzyme N6-(dihydrolipoyl)lysine + NAD+ <=> Enzyme N6-(lipoyl)lysine + NADH + H+ (R07618, EC 1.8.1.4). Catalysed by dihydrolipoyl dehydrogenase: lpdA.

Phosphate acetyltransferase-acetate kinase pathway, acetyl-CoA => acetate (module M00579, complete in this genome):
(1) Acetyl-CoA <=> Acetyl phosphate. Acetyl-CoA + Orthophosphate <=> CoA + Acetyl phosphate (R00230, EC 2.3.1.8). Catalysed by phosphate acetyltransferase: pta (K0J45_12325).
(2) Acetyl phosphate <=> Acetate. ATP + Acetate <=> ADP + Acetyl phosphate (R00315, EC 2.7.2.1). Catalysed by acetate kinase: ackA (K0J45_12320).

CAM (Crassulacean acid metabolism), dark (module M00168, complete in this genome):
(1) Phosphoenolpyruvate + CO2 => Oxaloacetate. Orthophosphate + Oxaloacetate <=> H2O + Phosphoenolpyruvate + CO2 (R00345, EC 4.1.1.31). Catalysed by phosphoenolpyruvate carboxylase: ppc (K0J45_01060).
(2) Oxaloacetate <=> (S)-Malate. (S)-Malate + NAD+ <=> Oxaloacetate + NADH + H+ (R00342, EC 1.1.1.37). Catalysed by malate dehydrogenase: mdh (K0J45_04415).

Further reactions:
  (S)-Malate <=> Pyruvate + CO2. (S)-Malate + NADP+ <=> Pyruvate + CO2 + NADPH + H+ (R00216, EC 1.1.1.40). Catalysed by malate dehydrogenase (oxaloacetate-decarboxylating)(NADP+): K0J45_01970.
  Pyruvate <=> Phosphoenolpyruvate. ATP + Pyruvate + H2O <=> AMP + Phosphoenolpyruvate + Orthophosphate (R00199, EC 2.7.9.2). Catalysed by pyruvate, water dikinase: ppsA (K0J45_07870).
  Phosphoenolpyruvate => Pyruvate. ATP + Pyruvate <=> ADP + Phosphoenolpyruvate (R00200, EC 2.7.1.40). Catalysed by pyruvate kinase: pyk (K0J45_10460).
  Acetyl phosphate => Acetate. Acetyl phosphate + H2O <=> Acetate + Orthophosphate (R00317, EC 3.6.1.7). Catalysed by acylphosphatase: K0J45_08270.
  Acetyl-CoA + Formate <=> Pyruvate. Acetyl-CoA + Formate <=> CoA + Pyruvate (R00212, EC 2.3.1.54). Catalysed by formate C-acetyltransferase: pflB (K0J45_12305).
  Acetate <=> Acetyl adenylate. ATP + Acetate <=> Diphosphate + Acetyl adenylate (R00316, EC 6.2.1.1). Catalysed by acetyl-CoA synthetase: acs (K0J45_07790).
  Acetyl adenylate <=> Acetyl-CoA. Acetyl adenylate + CoA <=> AMP + Acetyl-CoA (R00236, EC 6.2.1.1). Catalysed by acetyl-CoA synthetase: acs.
  Acetyl-CoA => Acetoacetyl-CoA. 2 Acetyl-CoA <=> CoA + Acetoacetyl-CoA (R00238, EC 2.3.1.9). Catalysed by acetyl-CoA C-acetyltransferase: K0J45_08465.
  Acetyl-CoA => (S)-Malate. (S)-Malate + CoA <=> Acetyl-CoA + H2O + Glyoxylate (R00472, EC 2.3.3.9). Catalysed by malate synthase: aceB (K0J45_06315).
  (S)-Malate <=> Pyruvate. (S)-Malate + NAD+ <=> Pyruvate + CO2 + NADH + H+ (R00214, EC 1.1.1.38). Catalysed by malate dehydrogenase (oxaloacetate-decarboxylating): K0J45_15250.
  Acetyl-CoA => Malonyl-CoA. ATP + Acetyl-CoA + HCO3- <=> ADP + Orthophosphate + Malonyl-CoA (R00742, EC 6.4.1.2). Catalysed by acetyl-CoA carboxylase, biotin carboxylase subunit: accC (K0J45_17230); acetyl-CoA carboxylase biotin carboxyl carrier protein: accB (K0J45_17225).
  Acetyl-CoA => alpha-Isopropylmalate. alpha-Isopropylmalate + CoA <=> Acetyl-CoA + 3-Methyl-2-oxobutanoic acid + H2O (R01213, EC 2.3.3.13). Catalysed by 2-isopropylmalate synthase: leuA (K0J45_17820).
  (R)-Lactate => Pyruvate. (R)-Lactate + Acceptor <=> Pyruvate + Reduced acceptor (R00297, EC 1.1.99.6). Catalysed by D-lactate dehydrogenase: K0J45_16110.
  (R)-Lactate <=> Pyruvate. (R)-Lactate + NAD+ <=> Pyruvate + NADH + H+ (R00704, EC 1.1.1.28). Catalysed by D-lactate dehydrogenase: K0J45_04020.
  Oxaloacetate <=> Phosphoenolpyruvate. ATP + Oxaloacetate <=> ADP + Phosphoenolpyruvate + CO2 (R00341, EC 4.1.1.49). Catalysed by phosphoenolpyruvate carboxykinase (ATP): K0J45_18590.
  Phosphoenolpyruvate => Pyruvate. Nucleoside triphosphate + Pyruvate <=> NDP + Phosphoenolpyruvate (R02320, EC 2.7.1.40). Catalysed by pyruvate kinase: pyk.
  Oxaloacetate => Pyruvate. Oxaloacetate + 2 Sodium cation <=> Pyruvate + CO2 + 2 Sodium cation (R12212, EC 7.2.4.2). Catalysed by oxaloacetate decarboxylase (Na+ extruding) subunit alpha: oadA (K0J45_06125); oxaloacetate decarboxylase (Na+ extruding) subunit gamma: K0J45_06120; carboxybiotin decarboxylase: K0J45_06130.
  (S)-Malate <=> Fumarate. (S)-Malate <=> Fumarate + H2O (R01082, EC 4.2.1.2). Catalysed by fumarate hydratase, class I: K0J45_09725; fumarate hydratase, class II: K0J45_00335.
  Fumarate => Succinate. Quinone + Succinate <=> Hydroquinone + Fumarate (R02164, EC 1.3.5.1). Catalysed by succinate dehydrogenase flavoprotein subunit: K0J45_01725; succinate dehydrogenase iron-sulfur subunit: K0J45_01730; succinate dehydrogenase subunit C: K0J45_01715, K0J45_01720.
  Fumarate => Succinate. Succinate + 2 Ferricytochrome c <=> Fumarate + 2 Ferrocytochrome c (R13137, EC 1.3.2.4). Catalysed by fumarate reductase (cytochrome): K0J45_15960.
  Acetaldehyde <=> Acetyl-CoA. Acetaldehyde + CoA + NAD+ <=> Acetyl-CoA + NADH + H+ (R00228, EC 1.2.1.10). Catalysed by acetaldehyde dehydrogenase / alcohol dehydrogenase: adhE (K0J45_09760).
  Acetaldehyde <=> Acetate. Acetaldehyde + NADP+ + H2O <=> Acetate + NADPH + H+ (R00711, EC 1.2.1.-). Catalysed by aldehyde dehydrogenase: K0J45_18340.
  Ethanol <=> Acetaldehyde. Ethanol + NAD+ <=> Acetaldehyde + NADH + H+ (R00754, EC 1.1.1.1). Catalysed by S-(hydroxymethyl)glutathione dehydrogenase / alcohol dehydrogenase: K0J45_07825; acetaldehyde dehydrogenase / alcohol dehydrogenase: adhE; alcohol dehydrogenase: yiaY (K0J45_05845).
  (R)-S-Lactoylglutathione => (R)-Lactate. (R)-S-Lactoylglutathione + H2O <=> Glutathione + (R)-Lactate (R01736, EC 3.1.2.6). Catalysed by hydroxyacylglutathione hydrolase: gloB (K0J45_10830), K0J45_11585.
  (R)-S-Lactoylglutathione <=> Methylglyoxal. (R)-S-Lactoylglutathione <=> Glutathione + Methylglyoxal (R02530, EC 4.4.1.5). Catalysed by lactoylglutathione lyase: gloA (K0J45_10615).

Modules complete in this genome:
  Phosphate acetyltransferase-acetate kinase pathway, acetyl-CoA => acetate (M00579)
  CAM (Crassulacean acid metabolism), dark (M00168)
  Pyruvate oxidation, pyruvate => acetyl-CoA (M00307)
